Target: Rrp8
Organism: Mus musculus (translated from human by orthology)
Identifier: Q9DB85
Protein name: Ribosomal RNA-processing protein 8

Regulation collected from pathway and interaction resources:
- Binding partners, no direction known: Sirt1 [HPRD, SPIKE; PMID 18485871]; Suv39h1 [HPRD, SPIKE; PMID 18485871]